GDP-alpha-D-mannose biosynthesis in Toxostoma redivivum

Class: Nucleotide-sugar biosynthesis. Proteins placed by automatic annotation (unreviewed entries).

Sub-pathway: alpha-D-mannose 1-phosphate from D-fructose 6-phosphate
Step 1 of 2: mannose-6-phosphate isomerase (EC 5.3.1.8). Genes: Mpi (TOXRED_R06529, A0A7K5IWQ6)
  D-mannose 6-phosphate = D-fructose 6-phosphate [RHEA:12356]
Step 2 of 2: phosphomannomutase (EC 5.4.2.8). Genes: Pmm1 (TOXRED_R03666, A0A7K5IEZ1)
  alpha-D-mannose 1-phosphate = D-mannose 6-phosphate [RHEA:11140]
